MapMan bin: Protein biosynthesis > ribosome biogenesis > small ribosomal subunit (SSU) > SSU proteome > component RPS30
Species: Petunia axillaris
Database: MapMan bin assignment (PLAZA 5.0)
Identifier: 17.1.3.1.32
Parent bin: Protein biosynthesis > ribosome biogenesis > small ribosomal subunit (SSU) > SSU proteome

Genes assigned to this bin (1):
- Peaxi162Scf00071g00943
